One subsystem of kma (Kluyveromyces_marxianus-GEM), a genome-scale metabolic model of Kluyveromyces marxianus: 6 reactions and 4 genes.

1. (5Z,13E)-(15S)-9alpha,11alpha,15-trihydroxyprosta-5,13-dienoate:NADP+ 9-oxidoreductase;, EC 1.1.1.184, 1.1.1.189
   NADP(+) + prostaglandin F2alpha => H+ + NADPH + prostaglandin E2  (cytoplasm)
   Genes: SOU1_KLMA_10783

2. (5Z,13E)-(15S)-9alpha,11alpha,15-trihydroxyprosta-5,13-dienoate:NADP+ 9-oxidoreductase;, EC 1.1.1.184, 1.1.1.189
   NADP(+) + prostaglandin F2alpha => H+ + NADPH + prostaglandin E2  (mitochondrion)
   Genes: SOU1_KLMA_10783

3. (7E,9E,11Z,14Z)-(5S,6S)-5,6-Epoxyicosa-7,9,11,14-tetraenoate hydrolase, EC 3.3.2.6
   H2O + leukotriene A4 <=> leukotriene B4  (cytoplasm)
   Genes: KLMA_80149

4. (7E,9E,11Z,14Z)-(5S,6S)-5,6-Epoxyicosa-7,9,11,14-tetraenoate hydrolase, EC 3.3.2.6
   H2O + leukotriene A4 <=> leukotriene B4  (mitochondrion)
   Genes: KLMA_80149

5. Glutathione: 15-HPETE oxidoreductase, EC 1.11.1.9
   15(S)-HPETE + 2 glutathione => (15S)-15-hydroxy-5,8,11-cis-13-trans-eicosatetraenoate + glutathione disulfide + H2O  (cytoplasm)
   Genes: GPX2_KLMA_10673 or HYR1_KLMA_20407

6. Glutathione: 5-HPETE oxidoreductase, EC 1.11.1.9
   5(S)-HPETE + 2 glutathione => 5(S)-HETE + glutathione disulfide + H2O  (cytoplasm)
   Genes: GPX2_KLMA_10673 or HYR1_KLMA_20407

Genes: SOU1_KLMA_10783, KLMA_80149, GPX2_KLMA_10673, HYR1_KLMA_20407

Subsystem: Arachidonic acid metabolism